Biotin biosynthesis in Solidesulfovibrio carbinolicus

Class: Cofactor biosynthesis. Proteins placed by automatic annotation (unreviewed entries).

Sub-pathway: 7,8-diaminononanoate from 8-amino-7-oxononanoate (SAM route)
Step 1 of 1: adenosylmethionine--8-amino-7-oxononanoate transaminase (EC 2.6.1.62). Genes: bioA (C3Y92_08775, A0A4P6I5U0)
  (8S)-8-amino-7-oxononanoate + S-adenosyl-L-methionine = S-adenosyl-4-methylsulfanyl-2-oxobutanoate + (7R,8S)-7,8-diammoniononanoate [RHEA:16861]

Sub-pathway: biotin from 7,8-diaminononanoate
Step 1 of 2: dethiobiotin synthase (EC 6.3.3.3). Genes: bioD (C3Y92_08780, A0A4P6HL86)
  (7R,8S)-7,8-diammoniononanoate + CO2 + ATP = (4R,5S)-dethiobiotin + ADP + phosphate + 3 H(+) [RHEA:15805]
Step 2 of 2: biotin synthase (EC 2.8.1.6). Genes: bioB (C3Y92_05080, A0A4P6HNC8)
  (4R,5S)-dethiobiotin + (sulfur carrier)-SH + 2 reduced [2Fe-2S]-[ferredoxin] + 2 S-adenosyl-L-methionine = (sulfur carrier)-H + biotin + 2 5'-deoxyadenosine + 2 L-methionine + 2 oxidized [2Fe-2S]-[ferredoxin] [RHEA:22060]

Not placed at a step:
Member: 8-amino-7-oxononanoate synthase (EC 2.3.1.47). Genes: bioF (C3Y92_08770, A0A4P6HJD4)
  6-carboxyhexanoyl-[ACP] + L-alanine + H(+) = (8S)-8-amino-7-oxononanoate + holo-[ACP] + CO2 [RHEA:42288]
